MapMan bin: RNA processing > RNA modification > thiolation > CTU1-URM1 pathway > mercaptopyruvate sulfurtransferase (MST/RDH)
Species: Helianthus annuus
Database: MapMan bin assignment (PLAZA 5.0)
Identifier: 16.5.5.1.1
Parent bin: RNA processing > RNA modification > thiolation > CTU1-URM1 pathway

Genes assigned to this bin (1):
- HanXRQChr11g0335601
